Photosynthesis > photophosphorylation > photosystem I > PS-I complex
Miscanthus sinensis, MapMan bin assignment (PLAZA 5.0)

Identifier: 1.1.4.2
Parent bin: Photosynthesis > photophosphorylation > photosystem I
Child terms with annotated genes: Photosynthesis > photophosphorylation > photosystem I > PS-I complex > component PsaK (2); Photosynthesis > photophosphorylation > photosystem I > PS-I complex > component PsaL (2); Photosynthesis > photophosphorylation > photosystem I > PS-I complex > component PsaN (2); Photosynthesis > photophosphorylation > photosystem I > PS-I complex > component PsaO (2); Photosynthesis > photophosphorylation > photosystem I > PS-I complex > component PsaC (1); Photosynthesis > photophosphorylation > photosystem I > PS-I complex > component PsaD (1); Photosynthesis > photophosphorylation > photosystem I > PS-I complex > component PsaE (2); Photosynthesis > photophosphorylation > photosystem I > PS-I complex > component PsaF (2); Photosynthesis > photophosphorylation > photosystem I > PS-I complex > component PsaG (1); Photosynthesis > photophosphorylation > photosystem I > PS-I complex > component PsaH (2); Photosynthesis > photophosphorylation > photosystem I > PS-I complex > component PsaI (1)

Photosynthesis > photophosphorylation > photosystem I > PS-I complex > component PsaK (2):
Misin04G027400 Misin03G014600

Photosynthesis > photophosphorylation > photosystem I > PS-I complex > component PsaL (2):
Misin06G042500, MisinT165700

Photosynthesis > photophosphorylation > photosystem I > PS-I complex > component PsaN (2):
MisinT414800, Misin15G080000

Photosynthesis > photophosphorylation > photosystem I > PS-I complex > component PsaO (2):
Misin11G072400, Misin12G072400

Photosynthesis > photophosphorylation > photosystem I > PS-I complex > component PsaC (1):
- Misin03G245400

Photosynthesis > photophosphorylation > photosystem I > PS-I complex > component PsaD (1):
Misin01G039100

Photosynthesis > photophosphorylation > photosystem I > PS-I complex > component PsaE (2):
- Misin03G102800
- Misin04G115200

Photosynthesis > photophosphorylation > photosystem I > PS-I complex > component PsaF (2):
Misin02G048100 MisinT244100

Photosynthesis > photophosphorylation > photosystem I > PS-I complex > component PsaG (1):
Misin04G223900

Photosynthesis > photophosphorylation > photosystem I > PS-I complex > component PsaH (2):
Misin16G224900, Misin17G238200

Photosynthesis > photophosphorylation > photosystem I > PS-I complex > component PsaI (1):
MisinT431500
